Organism: Digitaria exilis
Source: MapMan bin assignment (PLAZA 5.0)

Genes assigned to this bin (2):
- Dexi2A01G0013280
- Dexi2B01G0012280

MapMan bin: RNA processing > pre-mRNA splicing > U2-type-intron-specific major spliceosome > U4/U6 small nuclear ribonucleoprotein particle (snRNP) > protein factor (PRPF3)
Identifier: 16.2.1.3.1
Parent bin: RNA processing > pre-mRNA splicing > U2-type-intron-specific major spliceosome > U4/U6 small nuclear ribonucleoprotein particle (snRNP)
